EMBL GEMs Caldicoprobacter oshimai DSM 21659: Tyrosine, Tryptophan, and Phenylalanine Metabolism
Organism: Caldicoprobacter oshimai DSM 21659
22 reactions and 30 genes.
The model file names no subsystems; reactions are grouped by the subsystem or pathway that their identifiers have in BiGG, VMH, KEGG or MetaCyc, so a group may be only a fragment of its pathway.

- D-Erythrose 4-phosphate + H2O + Phosphoenolpyruvate -> 2-Dehydro-3-deoxy-D-arabino-heptonate 7-phosphate + Phosphate in the cytosol. 3-deoxy-D-arabino-heptulosonate 7-phosphate synthetase (EC 2.5.1.54), encoded by WP_025747333.1 or WP_025747933.1.
- 2-Dehydro-3-deoxy-D-arabino-heptonate 7-phosphate -> 3-Dehydroquinate + Phosphate in the cytosol. 3-dehydroquinate synthase (EC 4.2.3.4), encoded by WP_025747331.1.
- 3-Dehydroquinate -> 3-Dehydroshikimate + H2O in the cytosol. 3-dehydroquinate dehydratase, irreversible (EC 4.2.1.10), encoded by WP_025746487.1.
- 3-Dehydroshikimate + H+ + NADPH <-> NADP+ + Shikimate in the cytosol. Shikimate dehydrogenase (EC 1.1.1.282), encoded by WP_025746471.1.
- ATP + Shikimate -> ADP + H+ + Shikimate 5-phosphate in the cytosol. Shikimate kinase (EC 2.7.1.71), encoded by WP_084054583.1.
- Phosphoenolpyruvate + Shikimate 5-phosphate <-> 5-O-(1-Carboxyvinyl)-3-phosphoshikimate + Phosphate in the cytosol. 3-phosphoshikimate 1-carboxyvinyltransferase (EC 2.5.1.19), encoded by WP_025747335.1.
- 5-O-(1-Carboxyvinyl)-3-phosphoshikimate -> Chorismate + Phosphate in the cytosol. Chorismate synthase (EC 4.2.3.5), encoded by WP_025748016.1.
- Chorismate + L-Glutamine -> Anthranilate + L-Glutamate + H+ + Pyruvate in the cytosol. Anthranilate synthase (EC 4.1.3.27), encoded by WP_025746946.1 or WP_025748764.1 or (WP_025746946.1 and WP_025746947.1).
- Anthranilate + 5-Phospho-alpha-D-ribose 1-diphosphate -> Diphosphate + N-(5-Phospho-D-ribosyl)anthranilate in the cytosol. Anthranilate phosphoribosyltransferase (EC 2.4.2.18), encoded by WP_025746945.1 or WP_025746946.1.
- N-(5-Phospho-D-ribosyl)anthranilate -> 1-(2-Carboxyphenylamino)-1-deoxy-D-ribulose 5-phosphate in the cytosol. Phosphoribosylanthranilate isomerase (irreversible) (EC 5.3.1.24), encoded by WP_025746943.1.
- 1-(2-Carboxyphenylamino)-1-deoxy-D-ribulose 5-phosphate + H+ -> C'-(3-Indolyl)-glycerol 3-phosphate + CO2 + H2O in the cytosol. Indole-3-glycerol-phosphate synthase (EC 4.1.1.48), encoded by WP_025746944.1.
- C'-(3-Indolyl)-glycerol 3-phosphate + L-Serine -> Glyceraldehyde 3-phosphate + H2O + L-Tryptophan in the cytosol. Tryptophan synthase (indoleglycerol phosphate) (EC 4.2.1.20), encoded by WP_025746941.1 and WP_025746942.1.
- C'-(3-Indolyl)-glycerol 3-phosphate -> Glyceraldehyde 3-phosphate + Indole in the cytosol. Tryptophan synthase (indoleglycerol phosphate) (EC 4.2.1.20), encoded by WP_025746941.1.
- Indole + L-Serine -> H2O + L-Tryptophan in the cytosol. Tryptophan synthase (indole) (EC 4.2.1.20), encoded by WP_025746942.1.
- 2-Oxoglutarate + L-Phenylalanine <-> L-Glutamate + Phenylpyruvate in the cytosol. Phenylalanine transaminase (EC 2.6.1.9), encoded by WP_025746654.1 or WP_025747196.1 or WP_025747332.1 or WP_025747751.1 or WP_025747807.1.
- 2-Oxoglutarate + L-Tyrosine <-> 3-(4-Hydroxyphenyl)pyruvate + L-Glutamate in the cytosol. Tyrosine transaminase (EC 2.6.1.1, 2.6.1.5, 2.6.1.57), encoded by WP_025746654.1 or WP_025747196.1 or WP_025747332.1 or WP_025747751.1 or WP_025747807.1.
- 3-(4-Hydroxyphenyl)pyruvate + CoA + Ferredoxin (oxidized form 4:2) <-> CO2 + H+ + 4 Hydroxyphenylacetyl CoA C29H42N7O18P3S + Ferredoxin (reduced form 4:2) in the cytosol. Indolepyruvate ferredoxin oxidoreductase (hydroxyphenylpyvurate), encoded by (WP_025746714.1 and WP_025746715.1) or (WP_025747581.1 and WP_025747582.1 and WP_025747583.1 and WP_025747584.1).
- CoA + Phenylpyruvate + Ferredoxin (oxidized form 4:2) <-> CO2 + H+ + Phenylacetyl-CoA + Ferredoxin (reduced form 4:2) in the cytosol. Indolepyruvate ferredoxin oxidoreductase (phenylpyvurate), encoded by (WP_025746714.1 and WP_025746715.1) or (WP_025747581.1 and WP_025747582.1 and WP_025747583.1 and WP_025747584.1).
- CoA + Indolepyruvate + Ferredoxin (oxidized form 4:2) <-> CO2 + H+ + Ferredoxin (reduced form 4:2) + S-2-(indol-3-yl)acetyl-CoA in the cytosol. Indolepyruvate ferredoxin oxidoreductase, encoded by (WP_025746714.1 and WP_025746715.1) or (WP_025747581.1 and WP_025747582.1 and WP_025747583.1 and WP_025747584.1).
- Chorismate -> Prephenate in the cytosol. Chorismate mutase (EC 5.4.99.5), encoded by WP_025747333.1 or WP_025748130.1 or WP_035145889.1.
- NAD+ + Prephenate -> 3-(4-Hydroxyphenyl)pyruvate + CO2 + NADH in the cytosol. Prephenate dehydrogenase (EC 1.3.1.12), encoded by WP_035146107.1.
- H+ + Prephenate -> CO2 + H2O + Phenylpyruvate in the cytosol. Prephenate dehydratase (EC 4.2.1.91), encoded by WP_025748130.1.

Genes: WP_025746945.1, WP_025746946.1, WP_025748764.1, WP_025746947.1, WP_025747333.1, WP_025748130.1, WP_035145889.1, WP_025748016.1, WP_025747933.1, WP_025747331.1, WP_025746487.1, WP_025746944.1, WP_025746714.1, WP_025746715.1, WP_025747581.1, WP_025747582.1, WP_025747583.1, WP_025747584.1, WP_025746654.1, WP_025747196.1, WP_025747332.1, WP_025747751.1, WP_025747807.1, WP_035146107.1, WP_025746943.1, WP_025747335.1, WP_025746471.1, WP_084054583.1, WP_025746941.1, WP_025746942.1